Regulon: Araha.6997s0009 targets
Species: Arabidopsis halleri
Database: PlantRegMap
Method: promoter motif matches that lie in conserved elements or pass the FunTFBS conservation filter

Targets with a functional binding site (FunTFBS) (12):
Araha.3205s0025 Araha.5144s0006 Araha.0391s0017 Araha.29289s0005 Araha.18750s0002 Araha.12364s0001 Araha.9877s0006 Araha.13428s0003 Araha.14295s0006 Araha.4309s0005 Araha.4414s0027 Araha.0138s0005

Targets with a motif in a conserved element (31):
Araha.0299s0005, Araha.0897s0004, Araha.10539s0007, Araha.1089s0010, Araha.11756s0281, Araha.12255s0006, Araha.1261s0008, Araha.14754s0003, Araha.1486s0001, Araha.1835s0017, Araha.18459s0018, Araha.22650s0007, Araha.24127s0015, Araha.2482s0001, Araha.2903s0001, Araha.2991s0004, Araha.36079s0002, Araha.3696s0005, Araha.37983s0005, Araha.3806s0003, Araha.4532s0003, Araha.4538s0008, Araha.5366s0017, Araha.5588s0001, Araha.58822s0003,
Araha.6095s0006, Araha.6394s0001, Araha.8092s0021, Araha.9041s0001, Araha.9041s0002, Araha.9274s0001
